KBase model GCF_000014245.1: Phenylalanine, tyrosine and tryptophan biosynthesis
Organism: Chelativorans sp. BNC1
19 reactions and 19 genes.
The model file names no subsystems; reactions are grouped by the subsystem or pathway that their identifiers have in BiGG, VMH, KEGG or MetaCyc, so a group may be only a fragment of its pathway.

1. ATP:shikimate 3-phosphotransferase, EC 2.7.1.71
   ATP + Shikimate ⇌ ADP + H+ + 3-phosphoshikimate  (cytosol)
   Genes: MESO_RS17300
   KEGG R02412

2. Phosphoenolpyruvate:3-phosphoshikimate 5-O-(1-carboxyvinyl)-transferase, EC 2.5.1.19
   Phosphoenolpyruvate + 3-phosphoshikimate ⇌ Phosphate + 5-O--1-Carboxyvinyl-3-phosphoshikimate  (cytosol)
   Genes: MESO_RS20030
   KEGG R03460

3. 5-O-(1-Carboxyvinyl)-3-phosphoshikimate phosphate-lyase (chorismate-forming), EC 4.2.3.5
   5-O--1-Carboxyvinyl-3-phosphoshikimate → Phosphate + Chorismate  (cytosol)
   Genes: MESO_RS05385
   KEGG R01714

4. Chorismate pyruvate-lyase (amino-accepting), EC 4.1.3.27
   L-Glutamine + Chorismate → Pyruvate + L-Glutamate + H+ + Anthranilate  (cytosol)
   Genes: MESO_RS12925
   KEGG R00986

5. N-(5-Phospho-D-ribosyl)anthranilate:pyrophosphate phosphoribosyl-transferase, EC 2.4.2.18
   Anthranilate + PRPP → PPi + H+ + N-5-phosphoribosyl-anthranilate  (cytosol)
   Genes: MESO_RS10060
   KEGG R01073

6. N-(5-Phospho-beta-D-ribosyl)anthranilate ketol-isomerase, EC 5.3.1.24
   N-5-phosphoribosyl-anthranilate ⇌ 1-(2-carboxyphenylamino)-1-deoxyribulose 5-phosphate  (cytosol)
   Genes: MESO_RS05065
   KEGG R03509

7. 1-(2-Carboxyphenylamino)-1-deoxy-D-ribulose-5-phosphate carboxy-lyase(cyclizing), EC 4.1.1.48
   H+ + 1-(2-carboxyphenylamino)-1-deoxyribulose 5-phosphate → H2O + CO2 + Indoleglycerol phosphate  (cytosol)
   Genes: MESO_RS10065
   KEGG R03508

8. (1S,2R)-1-C-(indol-3-yl)glycerol 3-phosphate D-glyceraldehyde-3-phosphate-lyase, EC 4.1.2.8, 4.2.1.20
   Indoleglycerol phosphate ⇌ Glyceraldehyde3-phosphate + indol  (cytosol)
   Genes: MESO_RS05050 and MESO_RS05060
   KEGG R02340

9. L-serine hydro-lyase (adding indole; L-tryptophan-forming), EC 4.2.1.122, 4.2.1.20
   L-Serine + indol → H2O + L-Tryptophan  (cytosol)
   Genes: MESO_RS05050 and MESO_RS05060
   KEGG R00674

10. chorismate pyruvate-lyase (amino-accepting; anthranilate-forming), EC 4.1.3.27
   NH3 + Chorismate → H2O + Pyruvate + H+ + Anthranilate  (cytosol)
   Genes: MESO_RS12925
   KEGG R00985

11. Chorismate pyruvatemutase, EC 5.4.99.5
   Chorismate → Prephenate  (cytosol)
   KEGG R01715

12. Prephenate:NAD+ oxidoreductase(decarboxylating), EC 1.3.1.12
   NAD + Prephenate → NADH + CO2 + p-hydroxyphenylpyruvate  (cytosol)
   Genes: MESO_RS17405
   KEGG R01728

13. Prephenate:NADP+ oxidoreductase(decarboxylating), EC 1.3.1.13
   NADP + Prephenate → NADPH + CO2 + p-hydroxyphenylpyruvate  (cytosol)
   Genes: MESO_RS17405
   KEGG R01730

14. prephenate hydro-lyase (decarboxylating; phenylpyruvate-forming), EC 4.2.1.51, 4.2.1.91
   H+ + Prephenate → H2O + CO2 + Phenylpyruvate  (cytosol)
   Genes: MESO_RS22430
   KEGG R01373

15. L-arogenate:2-oxoglutarate aminotransferase, EC 2.6.1.57, 2.6.1.78
   Oxaloacetate + Pretyrosine ⇌ L-Aspartate + Prephenate  (cytosol)
   Genes: MESO_RS06405 and MESO_RS17400
   KEGG R01731

16. Shikimate:NADP+ 3-oxidoreductase, EC 1.1.1.25, 1.1.1.282
   NADP + Shikimate ⇌ NADPH + H+ + 3-Dehydroshikimate  (cytosol)
   Genes: MESO_RS19375 and MESO_RS13410 and MESO_RS21865
   KEGG R02413

17. Phosphoenolpyruvate:D-erythrose-4-phosphate C-(1-carboxyvinyl)transferase (phosphate hydrolysing, 2-carboxy-2-oxoethyl-forming), EC 2.5.1.54, 4.1.2.15
   H2O + Phosphoenolpyruvate + D-Erythrose4-phosphate → Phosphate + DAHP  (cytosol)
   Genes: MESO_RS09170
   KEGG R01826

18. 2-Dehydro-3-deoxy-D-arabino-heptonate 7-phosphate phosphate-lyase (cyclyzing), EC 4.2.3.4
   DAHP → Phosphate + 5-Dehydroquinate  (cytosol)
   Genes: MESO_RS17305
   KEGG R03083

19. 3-Dehydroquinate hydro-lyase, EC 4.2.1.10
   5-Dehydroquinate → H2O + 3-Dehydroshikimate  (cytosol)
   Genes: MESO_RS10440
   KEGG R03084

Genes: MESO_RS05050, MESO_RS05060, MESO_RS17300, MESO_RS17405, MESO_RS17305, MESO_RS12925, MESO_RS19375, MESO_RS13410, MESO_RS21865, MESO_RS22430, MESO_RS05385, MESO_RS06405, MESO_RS17400, MESO_RS05065, MESO_RS10060, MESO_RS20030, MESO_RS10440, MESO_RS09170, MESO_RS10065